Propanoyl-CoA degradation in Devosia limi DSM 17137

Class: Metabolic intermediate metabolism. Proteins placed by automatic annotation (unreviewed entries).

Sub-pathway: succinyl-CoA from propanoyl-CoA
Step 1 of 3: propionyl-CoA carboxylase (EC 6.4.1.3). Genes: VW29_00340 (A0A0F5LWJ6)
  propanoyl-CoA + hydrogencarbonate + ATP = (S)-methylmalonyl-CoA + ADP + phosphate + H(+) [RHEA:23720]
